Glycolysis in Lapidilactobacillus concavus DSM 17758

Class: Carbohydrate degradation. Proteins placed by automatic annotation (unreviewed entries).

Sub-pathway: D-glyceraldehyde 3-phosphate and glycerone phosphate from D-glucose
Step 2 of 4: glucose-6-phosphate isomerase (EC 5.3.1.9). Genes: pgi (FC15_GL001201, A0A0R1VYH3)
  alpha-D-glucose 6-phosphate = beta-D-fructose 6-phosphate [RHEA:11816]
Step 3 of 4: 6-phosphofructokinase (EC 2.7.1.11). Genes: pfkA (FC15_GL000048, A0A0R1W7Q1)
  beta-D-fructose 6-phosphate + ATP = beta-D-fructose 1,6-bisphosphate + ADP + H(+) [RHEA:16109]

Sub-pathway: D-glyceraldehyde 3-phosphate from glycerone phosphate
Step 1 of 1: triose-phosphate isomerase (EC 5.3.1.1). Genes: tpiA (FC15_GL001593, A0A0R1VVI1)
  D-glyceraldehyde 3-phosphate = dihydroxyacetone phosphate [RHEA:18585]

Sub-pathway: pyruvate from D-glyceraldehyde 3-phosphate
Step 2 of 5: phosphoglycerate kinase (EC 2.7.2.3). Genes: pgk (FC15_GL001594, A0A0R1VVH0)
  (2R)-3-phosphoglycerate + ATP = (2R)-3-phospho-glyceroyl phosphate + ADP [RHEA:14801]
Step 3 of 5: phosphoglycerate mutase (2,3-diphosphoglycerate-dependent) (EC 5.4.2.11); phosphoglycerate mutase (2,3-diphosphoglycerate-independent) (EC 5.4.2.12). Genes: gpmA (FC15_GL000473, A0A0R1VYI4), gpmA (FC15_GL001213, A0A0R1VYX5)
  (2R)-2-phosphoglycerate = (2R)-3-phosphoglycerate [RHEA:15901]
Step 4 of 5: phosphopyruvate hydratase (EC 4.2.1.11). Genes: eno (FC15_GL001592, A0A0R1VWL1)
  (2R)-2-phosphoglycerate = phosphoenolpyruvate + H2O [RHEA:10164]
Step 5 of 5: pyruvate kinase (EC 2.7.1.40). Genes: FC15_GL000049 (A0A0R1WE21)
  pyruvate + ATP = phosphoenolpyruvate + ADP + H(+) [RHEA:18157]
